Pathway: Sulfur metabolism - Duganella zoogloeoides
KEGG pathway dzo00920
Organism: Duganella zoogloeoides (Prokaryotes > Bacteria > Betaproteobacteria > Duganella)
Projected from a reference pathway through KEGG orthologs, so not all of it need apply to this organism.
Class: Metabolism > Energy metabolism

Sulfur is an essential element for life and the metabolism of organic sulfur compounds plays an important role in the global sulfur cycle. Sulfur occurs in various oxidation states ranging from +6 in sulfate to -2 in sulfide (H2S). Sulfate reduction can occur in both an energy consuming assimilatory pathway and an energy producing dissimilatory pathway. The assimilatory pathway, which is found in a wide range of organisms, produces reduced sulfur compounds for the biosynthesis of S-containing amino acids and does not lead to direct excretion of sulfide. In the dissimilatory pathway, which is restricted to obligatory anaerobic bacterial and archaeal lineages, sulfate (or sulfur) is the terminal electron acceptor of the respiratory chain producing large quantities of inorganic sulfide. Both pathways start from the activation of sulfate by reaction with ATP to form adenylyl sulfate (APS). In the assimilatory pathway APS is converted to 3'-phosphoadenylyl sulfate (PAPS) and then reduced to sulfite, and sulfite is further reduced to sulfide by the assimilatory sulfite reductase. In the dissimilatory pathway APS is directly reduced to sulfite, and sulfite is further reduced to sulfide by the dissimilatory sulfite reductase. The capacity for oxidation of sulfur is quite widespread among bacteria and archaea, comprising phototrophs and chemolithoautotrophs. The SOX (sulfur-oxidation) system is a well-known sulfur oxidation pathway and is found in both photosynthetic and non-photosynthetic sulfur-oxidizing bacteria. Green sulfur bacteria and purple sulfur bacteria carry out anoxygenic photosynthesis with reduced sulfur compounds such as sulfide and elemental sulfur, as well as thiosulfate (in some species with the SOX system), as the electron donor for photoautotrophic growth. In some chemolithoautotrophic sulfur oxidizers (such as Thiobacillus denitrificans), it has been suggested that dissimilatory sulfur reduction enzymes operate in the reverse direction, forming a sulfur oxidation pathway from sulfite to APS and then to sulfate.

## Assimilatory sulfate reduction, sulfate => H2S (module M00176, complete in this genome)
(1) Sulfate <=> Adenylyl sulfate. ATP + Sulfate <=> Diphosphate + Adenylyl sulfate (R00529, EC 2.7.7.4). Catalysed by sulfate adenylyltransferase subunit 1: SR858_19360; sulfate adenylyltransferase subunit 2: cysD (SR858_19355).
(2) Adenylyl sulfate => 3'-Phosphoadenylyl sulfate. ATP + Adenylyl sulfate <=> ADP + 3'-Phosphoadenylyl sulfate (R00509, EC 2.7.1.25). Catalysed by adenylylsulfate kinase: cysC (SR858_07170), cysC (SR858_16700).
(3) 3'-Phosphoadenylyl sulfate => Sulfite. Thioredoxin + 3'-Phosphoadenylyl sulfate <=> Thioredoxin disulfide + Sulfite + Adenosine 3',5'-bisphosphate (R02021, EC 1.8.4.8). Catalysed by phosphoadenosine phosphosulfate reductase: SR858_19350.
(4) Sulfite <=> Hydrogen sulfide. Hydrogen sulfide + 3 NADP+ + 3 H2O <=> Sulfite + 3 NADPH + 3 H+ (R00858, EC 1.8.1.2). Catalysed by sulfite reductase (NADPH) flavoprotein alpha-component: SR858_05755, SR858_25810; sulfite reductase (NADPH) hemoprotein beta-component: SR858_19340.

## Further reactions
* 3-(Methylthio)propanoyl-CoA => 3-(Methylthio)acryloyl-CoA. 3-(Methylthio)propanoyl-CoA + Acceptor <=> 3-(Methylthio)acryloyl-CoA + Reduced acceptor (R11130, EC 1.3.99.41). Catalysed by 3-(methylsulfanyl)propanoyl-CoA dehydrogenase: SR858_20410, SR858_23695.
* L-Serine => O-Acetyl-L-serine. L-Serine + Acetyl-CoA <=> O-Acetyl-L-serine + CoA (R00586, EC 2.3.1.30). Catalysed by serine O-acetyltransferase: cysE (SR858_07840), epsC (SR858_09235), epsC (SR858_18215), SR858_19620.
* Thiosulfate => Sulfite. Thiosulfate + Cyanide ion <=> Sulfite + Thiocyanate (R01931, EC 2.8.1.1). Catalysed by thiosulfate/3-mercaptopyruvate sulfurtransferase: SR858_02625.
* L-Homoserine => O-Succinyl-L-homoserine. Succinyl-CoA + L-Homoserine <=> CoA + O-Succinyl-L-homoserine (R01777, EC 2.3.1.46). Catalysed by homoserine O-acetyltransferase/O-succinyltransferase: SR858_02065.
* Alkanesulfonate => Sulfite. Alkanesulfonate + Reduced FMN + Oxygen <=> Aldehyde + FMN + Sulfite + H2O (R07210, EC 1.14.14.5). Catalysed by FMN reductase: ssuE (SR858_09270), SR858_16365; alkanesulfonate monooxygenase: SR858_08595, ssuD (SR858_09280).
* Methanesulfonic acid => Sulfite. Methanesulfonic acid + Reduced FMN + Oxygen <=> FMN + Sulfite + H2O + Formaldehyde (R10206, EC 1.14.14.34, 1.14.14.5). Catalysed by FMN reductase: ssuE, SR858_16365; alkanesulfonate monooxygenase: SR858_08595, ssuD.

## Other genes on the map
* SR858_15165: sulfate ABC transporter substrate-binding protein [K02048]
* SR858_04620: sulfate ABC transporter substrate-binding protein [K23163]
* cysT (SR858_04640): sulfate ABC transporter permease subunit CysT [K02046]
* cysW (SR858_04645): sulfate ABC transporter permease subunit CysW [K02047]
* SR858_04650: sulfate ABC transporter ATP-binding protein [K02045; EC 7.3.2.3]
* SR858_01025: ABC transporter substrate-binding protein [K15553]
* SR858_08555: aliphatic sulfonate ABC transporter substrate-binding protein [K15553]
* SR858_08615: ABC transporter substrate-binding protein [K15553]
* SR858_08625: ABC transporter substrate-binding protein [K15553]
* SR858_09275: sulfonate ABC transporter substrate-binding protein [K15553]
* SR858_23805: sulfonate ABC transporter substrate-binding protein [K15553]
* SR858_01035: ABC transporter permease [K15554]
* SR858_08580: ABC transporter permease [K15554]
* ssuC (SR858_09285): aliphatic sulfonate ABC transporter permease SsuC [K15554]
* SR858_01030: ABC transporter ATP-binding protein [K15555; EC 7.6.2.14]
* SR858_08585: ABC transporter ATP-binding protein [K15555; EC 7.6.2.14]
* SR858_09290: ATP-binding cassette domain-containing protein [K15555; EC 7.6.2.14]

## Modules complete in this genome
* Assimilatory sulfate reduction, sulfate => H2S (M00176)
